# Phvul.009G251600 targets

Organism: Phaseolus vulgaris
Source: PlantRegMap
Method: promoter motif matches that lie in conserved elements or pass the FunTFBS conservation filter

Targets with a functional binding site (FunTFBS) (74):
Phvul.001G006300, Phvul.001G022300, Phvul.001G025000, Phvul.001G062400, Phvul.001G095600, Phvul.001G101100, Phvul.001G110200, Phvul.001G124100, Phvul.001G165300, Phvul.001G174200, Phvul.002G035100, Phvul.002G046800, Phvul.002G053600, Phvul.002G123900, Phvul.002G130100, Phvul.002G179400, Phvul.002G247000, Phvul.002G254500, Phvul.002G277200, Phvul.002G302600, Phvul.003G105500, Phvul.003G117600, Phvul.003G157800, Phvul.003G247800, Phvul.003G282700,
Phvul.004G001200, Phvul.004G070100, Phvul.004G089900, Phvul.004G118300, Phvul.004G128900, Phvul.005G093800, Phvul.005G099700, Phvul.006G012500, Phvul.006G025000, Phvul.006G028700, Phvul.006G047600, Phvul.006G049400, Phvul.006G057400, Phvul.006G087000, Phvul.006G173900, Phvul.006G183100, Phvul.006G183200, Phvul.007G027000, Phvul.007G047800, Phvul.007G135700, Phvul.007G169300, Phvul.007G172900, Phvul.007G191000, Phvul.007G192000, Phvul.007G211300,
Phvul.007G248000, Phvul.008G007800, Phvul.008G099300, Phvul.008G176200, Phvul.009G026600, Phvul.009G053600, Phvul.009G080300, Phvul.009G080800, Phvul.009G112800, Phvul.009G149500, Phvul.009G156300, Phvul.009G180800, Phvul.009G240900, Phvul.010G004600, Phvul.010G055900, Phvul.010G140500, Phvul.011G029700, Phvul.011G039000, Phvul.011G056100, Phvul.011G056900, Phvul.011G120700, Phvul.011G120900, Phvul.011G171000, Phvul.011G210200

Targets with a motif in a conserved element (262):
Phvul.002G152300 Phvul.009G098800 Phvul.011G055400 Phvul.009G055500 Phvul.010G021300 Phvul.010G071100 Phvul.009G035100 Phvul.009G216800 Phvul.007G125200 Phvul.007G078800 Phvul.002G304600 Phvul.002G223900 Phvul.009G025200 Phvul.011G126500 Phvul.002G175000 Phvul.006G158200 Phvul.007G239400 Phvul.010G108400 Phvul.006G045600 Phvul.003G189900 Phvul.009G040500 Phvul.002G021100 Phvul.011G062200 Phvul.003G275500 Phvul.005G017100
Phvul.005G021200 Phvul.007G032400 Phvul.002G133000 Phvul.008G107400 Phvul.006G221300 Phvul.011G092900 Phvul.005G165300 Phvul.001G003400 Phvul.003G248500 Phvul.001G190400 Phvul.004G155900 Phvul.010G117100 Phvul.009G241800 Phvul.006G107400 Phvul.001G167900 Phvul.009G146200 Phvul.009G139600 Phvul.002G049000 Phvul.008G278600 Phvul.001G152300 Phvul.009G104100 Phvul.007G089600 Phvul.007G128100 Phvul.011G150600 Phvul.003G065200
Phvul.003G161200 Phvul.002G122800 Phvul.004G108900 Phvul.010G108500 Phvul.001G242500 Phvul.002G258000 Phvul.001G164500 Phvul.009G199200 Phvul.007G008200 Phvul.005G142900 Phvul.004G147800 Phvul.007G161000 Phvul.002G206300 Phvul.002G275800 Phvul.008G061000 Phvul.003G187200 Phvul.007G116700 Phvul.006G178200 Phvul.007G215300 Phvul.006G184800 Phvul.003G043300 Phvul.001G008100 Phvul.001G210000 Phvul.009G121300 Phvul.002G004400
Phvul.011G110500 Phvul.002G155300 Phvul.001G211100 Phvul.004G176000 Phvul.007G077600 Phvul.009G204500 Phvul.003G107700 Phvul.007G215400 Phvul.006G180400 Phvul.005G130300 Phvul.010G100700 Phvul.008G027800 Phvul.007G189900 Phvul.002G056100 Phvul.010G016200 Phvul.011G101100 Phvul.011G182100 Phvul.006G126000 Phvul.007G014700 Phvul.003G050400 Phvul.001G258000 Phvul.002G011100 Phvul.002G084900 Phvul.011G180900 Phvul.003G030900
Phvul.002G033900 Phvul.009G143800 Phvul.011G092800 Phvul.009G056800 Phvul.005G120600 Phvul.005G038800 Phvul.001G266600 Phvul.003G262600 Phvul.011G056800 Phvul.005G125000 Phvul.001G241400 Phvul.001G038800 Phvul.001G083300 Phvul.009G013400 Phvul.002G021300 Phvul.002G028900 Phvul.005G113700 Phvul.001G161500 Phvul.003G180700 Phvul.008G084100 Phvul.001G183200 Phvul.011G128300 Phvul.001G019600 Phvul.002G283800 Phvul.008G013800
Phvul.009G194400 Phvul.001G169900 Phvul.002G034000 Phvul.008G098500 Phvul.003G155500 Phvul.006G125600 Phvul.007G084500 Phvul.001G088200 Phvul.011G006000 Phvul.009G144300 Phvul.003G074800 Phvul.002G270600 Phvul.002G282200 Phvul.003G113900 Phvul.009G198900 Phvul.005G118700 Phvul.008G043000 Phvul.007G101400 Phvul.001G053400 Phvul.010G086600 Phvul.005G088500 Phvul.009G036100 Phvul.010G094400 Phvul.008G225900 Phvul.009G084400
Phvul.009G021700 Phvul.010G157300 Phvul.009G239100 Phvul.009G063200 Phvul.003G255700 Phvul.007G146700 Phvul.007G039700 Phvul.009G213200 Phvul.009G123000 Phvul.011G104000 Phvul.008G076900 Phvul.009G106000 Phvul.002G143900 Phvul.003G284100 Phvul.009G004700 Phvul.003G025100 Phvul.011G126600 Phvul.009G186900 Phvul.002G019500 Phvul.003G203400 Phvul.010G087600 Phvul.001G009800 Phvul.007G037300 Phvul.011G150500 Phvul.006G038800
Phvul.002G088200 Phvul.011G027200 Phvul.008G014600 Phvul.003G089800 Phvul.006G182900 Phvul.001G101800 Phvul.009G137900 Phvul.003G157900 Phvul.001G266100 Phvul.006G213600 Phvul.003G233800 Phvul.007G091600 Phvul.002G069900 Phvul.011G134200 Phvul.011G072500 Phvul.001G086800 Phvul.008G137500 Phvul.010G130800 Phvul.005G027500 Phvul.002G027300 Phvul.002G050800 Phvul.007G224200 Phvul.003G051300 Phvul.002G076900 Phvul.002G240700
Phvul.005G173600 Phvul.009G026000 Phvul.011G024500 Phvul.011G174000 Phvul.009G162100 Phvul.001G171900 Phvul.001G212200 Phvul.002G077200 Phvul.007G035000 Phvul.002G292000 Phvul.007G180200 Phvul.001G190700 Phvul.006G219400 Phvul.001G262100 Phvul.008G186500 Phvul.003G097500 Phvul.011G124500 Phvul.006G060700 Phvul.004G156300 Phvul.010G111200 Phvul.007G107100 Phvul.002G308200 Phvul.002G168000 Phvul.011G171100 Phvul.005G071900
Phvul.007G186500 Phvul.002G011200 Phvul.003G180300 Phvul.002G014100 Phvul.002G132000 Phvul.001G100200 Phvul.011G212400 Phvul.003G126800 Phvul.003G233700 Phvul.001G018000 Phvul.007G029200 Phvul.011G177600 Phvul.007G279800 Phvul.002G241200 Phvul.002G058700 Phvul.001G137100 Phvul.002G320400 Phvul.007G014100 Phvul.001G119900 Phvul.008G255700 Phvul.007G193900 Phvul.002G009700 Phvul.008G049800 Phvul.011G112000 Phvul.002G035500
Phvul.002G036700 Phvul.007G240100 Phvul.003G170400 Phvul.003G259100 Phvul.011G038000 Phvul.009G053700 Phvul.008G272800 Phvul.008G090100 Phvul.008G119300 Phvul.008G046700 Phvul.009G154300 Phvul.001G264100
